Valine, leucine, and isoleucine metabolism in Sporomusa sphaeroides DSM 2875
Subsystem of EMBL GEMs Sporomusa sphaeroides DSM 2875, a genome-scale metabolic model of Sporomusa sphaeroides DSM 2875. It holds 16 reactions and 17 genes.
The model file names no subsystems; reactions are grouped by the subsystem or pathway that their identifiers have in BiGG, VMH, KEGG or MetaCyc, so a group may be only a fragment of its pathway.

1. Acetolactate synthase, EC 2.2.1.6
   H+ + 2 Pyruvate → (S)-2-Acetolactate + CO2  (cytosol)
   Genes: (SPSPH_RS11595 and ilvN) or (ilvN and ilvB) or (SPSPH_RS21120 and ilvB) or (ilvN and ilvB)

2. Ketol-acid reductoisomerase (2,3-dihydroxy-3-methylbutanoate), EC 1.1.1.86
   (R)-2,3-Dihydroxy-3-methylbutanoate + Nicotinamide adenine dinucleotide phosphate ⇌ (S)-2-Acetolactate + H+ + Nicotinamide adenine dinucleotide phosphate - reduced  (cytosol)
   Genes: ilvC

3. Dihydroxy-acid dehydratase (2,3-dihydroxy-3-methylbutanoate), EC 4.2.1.9
   (R)-2,3-Dihydroxy-3-methylbutanoate → 3-Methyl-2-oxobutanoate + H2O  (cytosol)
   Genes: ilvD or ilvD or ilvD

4. 2-isopropylmalate synthase, EC 2.3.3.13
   3-Methyl-2-oxobutanoate + Acetyl-CoA + H2O → 3-Carboxy-3-hydroxy-4-methylpentanoate + Coenzyme A + H+  (cytosol)
   Genes: SPSPH_RS21105 or WP_075757997.1

5. 2-isopropylmalate hydratase, EC 4.2.1.33
   2-Isopropylmaleate + H2O ⇌ 3-Carboxy-3-hydroxy-4-methylpentanoate  (cytosol)
   Genes: (SPSPH_RS21095 and WP_075756538.1) or (SPSPH_RS21095 and SPSPH_RS17475)

6. Valine transaminase, EC 2.6.1.6
   2-Oxoglutarate + L-Valine ⇌ 3-Methyl-2-oxobutanoate + L-Glutamate  (cytosol)
   Genes: SPSPH_RS02580 or WP_075754477.1

7. Isoleucine transaminase, EC 2.6.1.42
   2-Oxoglutarate + L-Isoleucine ⇌ (S)-3-Methyl-2-oxopentanoate + L-Glutamate  (cytosol)
   Genes: SPSPH_RS02580 or WP_075754477.1

8. Leucine transaminase, EC 2.6.1.67
   2-Oxoglutarate + L-Leucine ⇌ 4-Methyl-2-oxopentanoate + L-Glutamate  (cytosol)
   Genes: SPSPH_RS02580 or WP_075754477.1

9. Leucine transaminase (irreversible), EC 2.6.1.67
   4-Methyl-2-oxopentanoate + L-Glutamate → 2-Oxoglutarate + L-Leucine  (cytosol)
   Genes: SPSPH_RS11935

10. 3-isopropylmalate dehydrogenase, EC 1.1.1.85
   3-Carboxy-2-hydroxy-4-methylpentanoate + Nicotinamide adenine dinucleotide → 3-Carboxy-4-methyl-2-oxopentanoate + H+ + Nicotinamide adenine dinucleotide - reduced  (cytosol)
   Genes: leuB

11. 2-Oxo-4-methyl-3-carboxypentanoate decarboxylation, EC 1.1.1.85
   3-Carboxy-4-methyl-2-oxopentanoate + H+ → 4-Methyl-2-oxopentanoate + CO2  (cytosol)
   Genes: none (spontaneous)

12. 3-isopropylmalate dehydratase, EC 4.2.1.33
   3-Carboxy-2-hydroxy-4-methylpentanoate ⇌ 2-Isopropylmaleate + H2O  (cytosol)
   Genes: (SPSPH_RS21095 and WP_075756538.1) or (SPSPH_RS21095 and SPSPH_RS17475)

13. L-threonine deaminase, EC 4.3.1.19
   L-Threonine → 2-Oxobutanoate + Ammonium  (cytosol)
   Genes: ilvA or SPSPH_RS12385 or ilvA

14. 2-aceto-2-hydroxybutanoate synthase, EC 2.2.1.6
   2-Oxobutanoate + H+ + Pyruvate → (S)-2-Aceto-2-hydroxybutanoate + CO2  (cytosol)
   Genes: (SPSPH_RS11595 and ilvN) or (ilvN and ilvB) or (SPSPH_RS21120 and ilvB) or (ilvN and ilvB)

15. Ketol-acid reductoisomerase (2-Acetolactate), EC 1.1.1.86
   (S)-2-Aceto-2-hydroxybutanoate + H+ + Nicotinamide adenine dinucleotide phosphate - reduced ⇌ (R)-2,3-Dihydroxy-3-methylpentanoate + Nicotinamide adenine dinucleotide phosphate  (cytosol)
   Genes: ilvC

16. Dihydroxy-acid dehydratase (2,3-dihydroxy-3-methylpentanoate), EC 4.2.1.9
   (R)-2,3-Dihydroxy-3-methylpentanoate → (S)-3-Methyl-2-oxopentanoate + H2O  (cytosol)
   Genes: ilvD or ilvD or ilvD

Genes: SPSPH_RS11595, ilvN, ilvB, SPSPH_RS21120, ilvD, SPSPH_RS02580, WP_075754477.1, leuB, SPSPH_RS21095, WP_075756538.1, SPSPH_RS17475, SPSPH_RS21105, WP_075757997.1, ilvC, SPSPH_RS11935, ilvA, SPSPH_RS12385